Transport in Nitrobacter winogradskyi Nb 255
Subsystem of EMBL GEMs Nitrobacter winogradskyi Nb 255, a genome-scale metabolic model of Nitrobacter winogradskyi Nb 255. It holds 38 reactions and 27 genes.
The model file names no subsystems; reactions are grouped by the subsystem or pathway that their identifiers have in BiGG, VMH, KEGG or MetaCyc, so a group may be only a fragment of its pathway.

1. L asparagine reversible transport via proton symport
   L-Asparagine [extracellular space] + H+ [extracellular space] <-> L-Asparagine [cytosol] + H+ [cytosol]

2. Butanesulfonate transport via ABC system
   ATP [cytosol] + H2O [cytosol] + Butanesulfonate [extracellular space] -> ADP [cytosol] + H+ [cytosol] + Phosphate [cytosol] + Butanesulfonate [cytosol]

3. Calcium transport inout via proton antiporter
   Calcium [cytosol] + H+ [extracellular space] <-> H+ [cytosol] + Calcium [extracellular space]

4. Cadminum transport out via antiport
   Cadmium [cytosol] + H+ [extracellular space] + Potassium [extracellular space] -> H+ [cytosol] + Potassium [cytosol] + Cadmium [extracellular space]

5. Citrulline reversible transport via proton symport
   H+ [extracellular space] + L-Citrulline [extracellular space] <-> L-Citrulline [cytosol] + H+ [cytosol]

6. Citrate transport in via Ni complex
   Citrate [extracellular space] + H+ [extracellular space] + Nickel [extracellular space] -> Citrate [cytosol] + H+ [cytosol] + Nickel [cytosol]

7. Cobalt (Co+2) transport via diffusion (extracellular to cytoplasm)
   Co2+ [cytosol] <-> Co2+ [extracellular space]

8. Chromate transport out via proton antiport
   H+ [extracellular space] + Chromate [cytosol] -> H+ [cytosol] + Chromate [extracellular space]

9. Copper export via ATPase, EC 3.6.3.4
   ATP [cytosol] + Cu2+ [cytosol] + H2O [cytosol] -> ADP [cytosol] + H+ [cytosol] + Phosphate [cytosol] + Cu2+ [extracellular space]
   Genes: WP_011314214.1

10. Cys Gly transport in via symport
   Cys-Gly [extracellular space] + H+ [extracellular space] -> Cys-Gly [cytosol] + H+ [cytosol]

11. Ethanesulfonate transport via ABC system
   ATP [cytosol] + H2O [cytosol] + Ethanesulfonate [extracellular space] -> ADP [cytosol] + H+ [cytosol] + Phosphate [cytosol] + Ethanesulfonate [cytosol]

12. Iron (II) transport via ABC system
   ATP [cytosol] + H2O [cytosol] + Fe2+ [extracellular space] -> ADP [cytosol] + Fe2+ [cytosol] + H+ [cytosol] + Phosphate [cytosol]
   Genes: WP_011313773.1

13. Iron (III) transport via ABC system, EC 3.6.3.30
   ATP [cytosol] + H2O [cytosol] + Fe3+ [extracellular space] -> ADP [cytosol] + Fe3+ [cytosol] + H+ [cytosol] + Phosphate [cytosol]
   Genes: (WP_011315310.1 and WP_011315312.1 and WP_049750635.1) or (WP_011315310.1 and WP_011315542.1 and WP_049750635.1)

14. Folate transport via proton simport
   H+ [extracellular space] + Folate [extracellular space] <-> H+ [cytosol] + Folate [cytosol]

15. Formate transport in via proton symport
   Formate [extracellular space] + H+ [extracellular space] -> Formate [cytosol] + H+ [cytosol]
   Genes: WP_011316178.1

16. D-fructose transport via PEP:Pyr PTS
   Phosphoenolpyruvate [cytosol] + D-Fructose [extracellular space] -> D-Fructose 1-phosphate [cytosol] + Pyruvate [cytosol]
   Genes: WP_011313516.1 or (WP_011313516.1 and WP_011313676.1 and WP_011313709.1)

17. D-galactose transport via ABC system, EC 3.6.3.17
   ATP [cytosol] + H2O [cytosol] + D-Galactose [extracellular space] -> ADP [cytosol] + D-Galactose [cytosol] + H+ [cytosol] + Phosphate [cytosol]

18. Galactomannan transport via ABC system
   ATP [cytosol] + H2O [cytosol] + Galactomannan(n=6 repeat units mannose, alpha-1,4 man) [extracellular space] -> ADP [cytosol] + H+ [cytosol] + Phosphate [cytosol] + Galactomannan(n=6 repeat units mannose, alpha-1,4 man) [cytosol]

19. D-glucuronate transport via proton symport, reversible
   D-Glucuronate [extracellular space] + H+ [extracellular space] <-> D-Glucuronate [cytosol] + H+ [cytosol]

20. Glycine transport via ABC system
   ATP [cytosol] + H2O [cytosol] + Glycine [periplasm] -> ADP [cytosol] + Glycine [cytosol] + H+ [cytosol] + Phosphate [cytosol]
   Genes: WP_011314793.1 and WP_011314794.1 and WP_011314795.1 and WP_011314796.1

21. Hexanesulfonate transport via ABC system
   ATP [cytosol] + H2O [cytosol] + Hexanesulfonate [extracellular space] -> ADP [cytosol] + H+ [cytosol] + Phosphate [cytosol] + Hexanesulfonate [cytosol]

22. Mercury transport
   Hg2+ [extracellular space] <-> Hg2+ [cytosol]

23. Ydroxyphenylacetate transport in via proton symporter
   H+ [extracellular space] + 4-Hydroxyphenylacetate [extracellular space] <-> H+ [cytosol] + 4-Hydroxyphenylacetate [cytosol]

24. Indoleacetaldehyde transport  extracellular
   Indole 3 acetaldehyde [cytosol] <-> Indole 3 acetaldehyde [extracellular space]

25. Isethionate transport via ABC system
   ATP [cytosol] + H2O [cytosol] + Isethionate [extracellular space] -> ADP [cytosol] + H+ [cytosol] + Phosphate [cytosol] + Isethionate [cytosol]

26. L-leucine transport in via sodium symport
   L-Leucine [periplasm] + Sodium [periplasm] <-> L-Leucine [cytosol] + Sodium [cytosol]

27. L lysine transport out via proton antiport reversible
   L-Lysine [cytosol] + H+ [extracellular space] -> H+ [cytosol] + L-Lysine [extracellular space]
   Genes: WP_049750610.1

28. MALTHPabc
   ATP [cytosol] + H2O [cytosol] + Maltoheptaose [extracellular space] -> ADP [cytosol] + H+ [cytosol] + Maltoheptaose [cytosol] + Phosphate [cytosol]

29. Magnesium transport in/out via permease (no H+)
   Magnesium [extracellular space] -> Magnesium [cytosol]
   Genes: WP_011315927.1

30. Manganese transport in via proton symport
   H+ [extracellular space] + Mn2+ [extracellular space] -> H+ [cytosol] + Mn2+ [cytosol]
   Genes: WP_041344984.1

31. Sodium proton antiporter (H:NA is 2)
   Sodium [cytosol] + 2 H+ [extracellular space] -> 2 H+ [cytosol] + Sodium [extracellular space]
   Genes: WP_011316041.1

32. Phosphate transport via ABC system, EC 3.6.3.27
   ATP [cytosol] + H2O [cytosol] + Phosphate [extracellular space] -> ADP [cytosol] + H+ [cytosol] + 2 Phosphate [cytosol]
   Genes: WP_011313834.1 and WP_011313836.1 and WP_011313837.1 and WP_041345324.1

33. Putrescine transport via ABC system, EC 3.6.3.31
   ATP [cytosol] + H2O [cytosol] + Putrescine [extracellular space] -> ADP [cytosol] + H+ [cytosol] + Phosphate [cytosol] + Putrescine [cytosol]
   Genes: WP_011314306.1 and WP_011314307.1 and WP_011314308.1 and WP_011314532.1

34. Agmatine/putrescine antiporter (periplasm)
   Putrescine [cytosol] + Agmatine [periplasm] <-> Agmatine [cytosol] + Putrescine [periplasm]

35. Sulfate transport in via proton symport
   H+ [extracellular space] + Sulfate [extracellular space] -> H+ [cytosol] + Sulfate [cytosol]
   Genes: WP_011315302.1

36. Sulfur diffusion
   Sulfur [extracellular space] <-> Sulfur [cytosol]
   Genes: none (spontaneous)

37. Sulfoacetate transport via ABC system
   ATP [cytosol] + H2O [cytosol] + Sulfoacetate [extracellular space] -> ADP [cytosol] + H+ [cytosol] + Phosphate [cytosol] + Sulfoacetate [cytosol]

38. Urate permease
   H+ [extracellular space] + Urate [extracellular space] <-> H+ [cytosol] + Urate [cytosol]

Genes: WP_011314214.1, WP_011313773.1, WP_011315310.1, WP_011315312.1, WP_049750635.1, WP_011315542.1, WP_011316178.1, WP_011313516.1, WP_011313676.1, WP_011313709.1, WP_011314793.1, WP_011314794.1, WP_011314795.1, WP_011314796.1, WP_049750610.1, WP_011315927.1, WP_041344984.1, WP_011316041.1, WP_011313834.1, WP_011313836.1, WP_011313837.1, WP_041345324.1, WP_011314306.1, WP_011314307.1, WP_011314308.1, WP_011314532.1, WP_011315302.1